ecHumanGEM (ecModels, model): Transport reactions (part 3 of 33)
Organism: Homo sapiens
8134 reactions and 608 genes.

- acetate [mitochondria] → acetate [cytosol]. (reversible), encoded by SLC16A12 or SLC16A9 or SLC16A13.
- acetate [cytosol] → acetate [Golgi apparatus]. HMR_8496, encoded by SLC16A12 or SLC16A9 or SLC16A13.
- acetate [Golgi apparatus] → acetate [cytosol]. (reversible), encoded by SLC16A12 or SLC16A9 or SLC16A13.
- acetate [cytosol] + H+ [cytosol] → acetate [mitochondria] + H+ [mitochondria]. Acetate Mitochondrial Transport via Proton Symport (EC 2.1.1.4), no gene assigned.
- acetate [mitochondria] + H+ [mitochondria] → acetate [cytosol] + H+ [cytosol]. Acetate Mitochondrial Transport via Proton Symport (reversible) (EC 2.1.1.4), no gene assigned.
- acetate [cytosol] + AKG [extracellular] → acetate [extracellular] + AKG [cytosol]. (reversible), encoded by SLC16A8 or SLC16A6 or SLC16A7 or SLC16A3 or SLC16A1 or SLC16A4 or SLC16A5.
- acetate [extracellular] + formate [cytosol] → acetate [cytosol] + formate [extracellular]. (reversible), encoded by SLC16A8 or SLC16A6 or SLC16A7 or SLC16A3 or SLC16A1 or SLC16A4 or SLC16A5.
- acetate [cytosol] + L-lactate [extracellular] → acetate [extracellular] + L-lactate [cytosol]. (reversible), encoded by SLC16A8 or SLC16A6 or SLC16A7 or SLC16A3 or SLC16A1 or SLC16A4 or SLC16A5.
- acetate [extracellular] + propanoate [cytosol] → acetate [cytosol] + propanoate [extracellular]. (reversible), encoded by SLC16A8 or SLC16A6 or SLC16A7 or SLC16A3 or SLC16A1 or SLC16A4 or SLC16A5.
- acetate [cytosol] → acetate [peroxisome]. (reversible), no gene assigned.
- acetate [peroxisome] → acetate [cytosol]. HMR_9679, no gene assigned.
- AKG [cytosol] + propanoate [extracellular] → AKG [extracellular] + propanoate [cytosol]. HMR_6024, encoded by SLC16A8 or SLC16A6 or SLC16A7 or SLC16A3 or SLC16A1 or SLC16A4 or SLC16A5.
- AKG [extracellular] + Na+ [extracellular] → AKG [cytosol] + Na+ [cytosol]. HMR_4933, encoded by SLC25A19.
- AKG [cytosol] + cimetidine [extracellular] → AKG [extracellular] + cimetidine [cytosol]. HMR_9588, encoded by SLC22A7 or SLC22A8 or SLC22A6.
- AKG [extracellular] + 3 Na+ [extracellular] → AKG [cytosol] + 3 Na+ [cytosol]. HMR_5992, encoded by SLC13A3.
- AKG [cytosol] + pyruvate [extracellular] → AKG [extracellular] + pyruvate [cytosol]. HMR_6014, encoded by SLC16A8 or SLC16A6 or SLC16A7 or SLC16A3 or SLC16A1 or SLC16A4 or SLC16A5.
- 2-oxoadipate [cytosol] + AKG [extracellular] → AKG [cytosol] + 2-oxoadipate [extracellular]. Transport of 2-Oxoadipate by Alpha-Ketoglutarate Antiport (EC 3.1.1.4), no gene assigned.
- AKG [cytosol] + 2-oxoadipate [extracellular] → 2-oxoadipate [cytosol] + AKG [extracellular]. Transport of 2-Oxoadipate by Alpha-Ketoglutarate Antiport (reversible) (EC 3.1.1.4), no gene assigned.
- 2-oxoadipate [cytosol] + AKG [mitochondria] → 2-oxoadipate [mitochondria] + AKG [cytosol]. HMR_4237, encoded by SLC25A21.
- 2-oxoadipate [mitochondria] + AKG [cytosol] → 2-oxoadipate [cytosol] + AKG [mitochondria]. (reversible), encoded by SLC25A21.
- AKG [mitochondria] + citrate [cytosol] + H+ [cytosol] → AKG [cytosol] + citrate [mitochondria] + H+ [mitochondria]. HMR_6286, encoded by SLC25A1.
- AKG [cytosol] + formate [extracellular] → AKG [extracellular] + formate [cytosol]. HMR_6023, encoded by SLC16A8 or SLC16A6 or SLC16A7 or SLC16A3 or SLC16A1 or SLC16A4 or SLC16A5.
- AKG [extracellular] + homovanillate [cytosol] → AKG [cytosol] + homovanillate [extracellular]. Transport of Homovanillate by Oat3, encoded by SLC22A8.
- AKG [cytosol] + L-lactate [extracellular] → AKG [extracellular] + L-lactate [cytosol]. HMR_6026, encoded by SLC16A8 or SLC16A6 or SLC16A7 or SLC16A3 or SLC16A1 or SLC16A4 or SLC16A5.
- AKG [extracellular] + 3-Hydroxy-Glutarate [cytosol] → AKG [cytosol] + 3-Hydroxy-Glutarate [extracellular]. Transport of 3-Hydroxy-Glutarate, Extracellular, Antiport, encoded by SLC22A8.
- AKG [cytosol] + 3-Hydroxy-Glutarate [extracellular] → AKG [extracellular] + 3-Hydroxy-Glutarate [cytosol]. Transport of 3-Hydroxy-Glutarate, Extracellular, Antiport (reversible), encoded by SLC22A8.
- 3-Hydroxy-Glutarate [cytosol] → 3-Hydroxy-Glutarate [extracellular]. Transport of 3-Hydroxy-Glutarate, Extracellular, no gene assigned.
- AKG [extracellular] + 2-Hydroxy-Glutarate [cytosol] → AKG [cytosol] + 2-Hydroxy-Glutarate [extracellular]. Transport of 2-Hydroxy-Glutarate, Extracellular, Antiport, encoded by SLC22A8.
- AKG [cytosol] + 2-Hydroxy-Glutarate [extracellular] → AKG [extracellular] + 2-Hydroxy-Glutarate [cytosol]. Transport of 2-Hydroxy-Glutarate, Extracellular, Antiport (reversible), encoded by SLC22A8.
- 2-Hydroxy-Glutarate [cytosol] → 2-Hydroxy-Glutarate [extracellular]. Transport of 2-Hydroxy-Glutarate, Extracellular, no gene assigned.
- AKG [extracellular] + Glutarate [cytosol] → AKG [cytosol] + Glutarate [extracellular]. Transport of Glutarate, Extracellular, Antiport, encoded by SLC22A8.
- AKG [cytosol] + Glutarate [extracellular] → AKG [extracellular] + Glutarate [cytosol]. Transport of Glutarate, Extracellular, Antiport (reversible), encoded by SLC22A8.
- Glutarate [cytosol] → Glutarate [extracellular]. Transport of Glutarate, Extracellular, no gene assigned.
- AKG [extracellular] + pyruvate [cytosol] → AKG [cytosol] + pyruvate [extracellular]. (reversible), encoded by SLC16A8 or SLC16A6 or SLC16A7 or SLC16A3 or SLC16A1 or SLC16A4 or SLC16A5.
- AKG [cytosol] + butyrate [extracellular] → AKG [extracellular] + butyrate [cytosol]. HMR_6027, encoded by SLC16A8 or SLC16A6 or SLC16A7 or SLC16A3 or SLC16A1 or SLC16A4 or SLC16A5.
- AKG [extracellular] + formate [cytosol] → AKG [cytosol] + formate [extracellular]. (reversible), encoded by SLC16A8 or SLC16A6 or SLC16A7 or SLC16A3 or SLC16A1 or SLC16A4 or SLC16A5.
- AKG [cytosol] + retinoate [extracellular] → AKG [extracellular] + retinoate [cytosol]. HMR_6028, encoded by SLC16A8 or SLC16A6 or SLC16A7 or SLC16A3 or SLC16A1 or SLC16A4 or SLC16A5.
- AKG [extracellular] + propanoate [cytosol] → AKG [cytosol] + propanoate [extracellular]. (reversible), encoded by SLC16A8 or SLC16A6 or SLC16A7 or SLC16A3 or SLC16A1 or SLC16A4 or SLC16A5.
- AKG [cytosol] + dehydroepiandrosterone sulfate [extracellular] → AKG [extracellular] + dehydroepiandrosterone sulfate [cytosol]. HMR 9623, encoded by SLC22A7 or SLC22A11.
- acetoacetate [cytosol] + AKG [extracellular] → acetoacetate [extracellular] + AKG [cytosol]. (reversible), encoded by SLC16A8 or SLC16A6 or SLC16A7 or SLC16A3 or SLC16A1 or SLC16A4 or SLC16A5.
- acetoacetate [extracellular] + formate [cytosol] → acetoacetate [cytosol] + formate [extracellular]. (reversible), encoded by SLC16A8 or SLC16A6 or SLC16A7 or SLC16A3 or SLC16A1 or SLC16A4 or SLC16A5.
- acetoacetate [cytosol] + L-lactate [extracellular] → acetoacetate [extracellular] + L-lactate [cytosol]. (reversible), encoded by SLC16A8 or SLC16A6 or SLC16A7 or SLC16A3 or SLC16A1 or SLC16A4 or SLC16A5.
- acetoacetate [extracellular] + propanoate [cytosol] → acetoacetate [cytosol] + propanoate [extracellular]. (reversible), encoded by SLC16A8 or SLC16A6 or SLC16A7 or SLC16A3 or SLC16A1 or SLC16A4 or SLC16A5.
- formate [cytosol] + propanoate [extracellular] → formate [extracellular] + propanoate [cytosol]. HMR_6037, encoded by SLC16A8 or SLC16A6 or SLC16A7 or SLC16A3 or SLC16A1 or SLC16A4 or SLC16A5.
- formate [extracellular] + L-lactate [cytosol] → formate [cytosol] + L-lactate [extracellular]. HMR_6038, encoded by SLC16A8 or SLC16A6 or SLC16A7 or SLC16A3 or SLC16A1 or SLC16A4 or SLC16A5.
- formate [cytosol] + pyruvate [extracellular] → formate [extracellular] + pyruvate [cytosol]. HMR_6016, encoded by SLC16A8 or SLC16A6 or SLC16A7 or SLC16A3 or SLC16A1 or SLC16A4 or SLC16A5.
- butyrate [cytosol] + formate [extracellular] → butyrate [extracellular] + formate [cytosol]. HMR_6039, encoded by SLC16A8 or SLC16A6 or SLC16A7 or SLC16A3 or SLC16A1 or SLC16A4 or SLC16A5.
- butyrate [extracellular] + L-lactate [cytosol] → butyrate [cytosol] + L-lactate [extracellular]. HMR_6048, encoded by SLC16A8 or SLC16A6 or SLC16A7 or SLC16A3 or SLC16A1 or SLC16A4 or SLC16A5.
- butyrate [cytosol] + pyruvate [extracellular] → butyrate [extracellular] + pyruvate [cytosol]. HMR_6019, encoded by SLC16A8 or SLC16A6 or SLC16A7 or SLC16A3 or SLC16A1 or SLC16A4 or SLC16A5.
- butyrate [extracellular] + Na+ [extracellular] → butyrate [cytosol] + Na+ [cytosol]. Butyrate Transport by Smct1, encoded by SLC5A8.
- butyrate [cytosol] + propanoate [extracellular] → butyrate [extracellular] + propanoate [cytosol]. HMR_6043, encoded by SLC16A8 or SLC16A6 or SLC16A7 or SLC16A3 or SLC16A1 or SLC16A4 or SLC16A5.
- butyrate [extracellular] + H+ [extracellular] → butyrate [cytosol] + H+ [cytosol]. Butyrate Transport via Proton Symport, Reversible, encoded by SLC16A1.
- butyrate [cytosol] + retinoate [extracellular] → butyrate [extracellular] + retinoate [cytosol]. HMR_6051, encoded by SLC16A8 or SLC16A6 or SLC16A7 or SLC16A3 or SLC16A1 or SLC16A4 or SLC16A5.
- butyrate [extracellular] + pyruvate [cytosol] → butyrate [cytosol] + pyruvate [extracellular]. (reversible), encoded by SLC16A8 or SLC16A6 or SLC16A7 or SLC16A3 or SLC16A1 or SLC16A4 or SLC16A5.
- butyrate [cytosol] + H+ [cytosol] → H+ [mitochondria] + butyrate [mitochondria]. Butyrate Mitochondrial Transport via Proton Symport, Reversible, encoded by SLC16A1.
- H+ [mitochondria] + butyrate [mitochondria] → butyrate [cytosol] + H+ [cytosol]. Butyrate Mitochondrial Transport via Proton Symport, Reversible (reversible), encoded by SLC16A1.
- AKG [extracellular] + butyrate [cytosol] → AKG [cytosol] + butyrate [extracellular]. (reversible), encoded by SLC16A8 or SLC16A6 or SLC16A7 or SLC16A3 or SLC16A1 or SLC16A4 or SLC16A5.
- AKG [cytosol] + estrone 3-sulfate [extracellular] → AKG [extracellular] + estrone 3-sulfate [cytosol]. HMR 9624, encoded by SLC22A7 or SLC22A11.
- AKG [extracellular] + L-lactate [cytosol] → AKG [cytosol] + L-lactate [extracellular]. (reversible), encoded by SLC16A8 or SLC16A6 or SLC16A7 or SLC16A3 or SLC16A1 or SLC16A4 or SLC16A5.
- AKG [cytosol] + L-2-aminoadipate [mitochondria] → AKG [mitochondria] + L-2-aminoadipate [cytosol]. HMR_8022, encoded by SLC25A21.
- AKG [mitochondria] + H+ [cytosol] + isocitrate [cytosol] → AKG [cytosol] + H+ [mitochondria] + isocitrate [mitochondria]. HMR_6289, encoded by SLC25A1.
- AKG [cytosol] + succinate [mitochondria] → AKG [mitochondria] + succinate [cytosol]. HMR_4851, encoded by SLC25A10.
- AKG [mitochondria] + cis-aconitate [cytosol] + H+ [cytosol] → AKG [cytosol] + cis-aconitate [mitochondria] + H+ [mitochondria]. HMR_6293, encoded by SLC25A1.
- AKG [cytosol] + malate [mitochondria] → AKG [mitochondria] + malate [cytosol]. HMR_4852, encoded by SLC25A11.
- AKG [mitochondria] + L-2-aminoadipate [cytosol] → AKG [cytosol] + L-2-aminoadipate [mitochondria]. (reversible), encoded by SLC25A21.
- AKG [cytosol] + Pi [mitochondria] → AKG [mitochondria] + Pi [cytosol]. HMR_6330, encoded by SLC25A10.
- AKG [mitochondria] + succinate [cytosol] → AKG [cytosol] + succinate [mitochondria]. (reversible), encoded by SLC25A10.
- AKG [cytosol] + GSH [mitochondria] → AKG [mitochondria] + GSH [cytosol]. HMR_6391, encoded by SLC25A11.
- AKG [mitochondria] + malate [cytosol] → AKG [cytosol] + malate [mitochondria]. (reversible), encoded by SLC25A11.
- AKG [cytosol] + isocitrate [peroxisome] → AKG [peroxisome] + isocitrate [cytosol]. HMR_0713, encoded by HIF1A.
- AKG [peroxisome] → AKG [cytosol]. (reversible), no gene assigned.
- AKG [cytosol] → AKG [peroxisome]. HMR_7797, no gene assigned.
- AKG [cytosol] + isocitrate [mitochondria] → AKG [mitochondria] + isocitrate [cytosol]. Mitochondrial Carrier (Mc) Tcdb:2.A.29.7.2, encoded by SLC25A1.
- AKG [mitochondria] + GSH [cytosol] → AKG [cytosol] + GSH [mitochondria]. (reversible), encoded by SLC25A11.
- AKG [cytosol] + citrate [mitochondria] → AKG [mitochondria] + citrate [cytosol]. Mitochondrial Carrier (Mc) Tcdb:2.A.29.7.2, encoded by SLC25A1.
- AKG [mitochondria] + isocitrate [cytosol] → AKG [cytosol] + isocitrate [mitochondria]. Mitochondrial Carrier (Mc) Tcdb:2.A.29.7.2 (reversible), encoded by SLC25A1.
- AKG [cytosol] + cis-aconitate [mitochondria] → AKG [mitochondria] + cis-aconitate [cytosol]. Mitochondrial Carrier (Mc) Tcdb:2.A.29.7.2, encoded by SLC25A1.
- AKG [mitochondria] + citrate [cytosol] → AKG [cytosol] + citrate [mitochondria]. Mitochondrial Carrier (Mc) Tcdb:2.A.29.7.2 (reversible), encoded by SLC25A1.
- AKG [cytosol] + 4-hydroxy-2-quinolinecarboxylic acid [extracellular] → 4-hydroxy-2-quinolinecarboxylic acid [cytosol] + AKG [extracellular]. Transport of Kynurenic Acid, encoded by SLC22A8 or SLC22A6.
- 4-hydroxy-2-quinolinecarboxylic acid [cytosol] + AKG [extracellular] → AKG [cytosol] + 4-hydroxy-2-quinolinecarboxylic acid [extracellular]. Transport of Kynurenic Acid (reversible), encoded by SLC22A8 or SLC22A6.
- 4-hydroxy-2-quinolinecarboxylic acid [extracellular] → 4-hydroxy-2-quinolinecarboxylic acid [cytosol]. Transport of Kynurenic Acid, no gene assigned.
- 4-hydroxy-2-quinolinecarboxylic acid [cytosol] → 4-hydroxy-2-quinolinecarboxylic acid [extracellular]. Transport of Kynurenic Acid (reversible), no gene assigned.
- AKG [cytosol] + folate [extracellular] + Na+ [extracellular] → AKG [extracellular] + folate [cytosol] + Na+ [cytosol]. Folate Transport by Oat1, encoded by SLC22A6.
- AKG [extracellular] + retinoate [cytosol] → AKG [cytosol] + retinoate [extracellular]. (reversible), encoded by SLC16A8 or SLC16A6 or SLC16A7 or SLC16A3 or SLC16A1 or SLC16A4 or SLC16A5.
- AKG [cytosol] + Indoxyl Sulfate [extracellular] → AKG [extracellular] + Indoxyl Sulfate [cytosol]. Indoxyl Sulfate Transport into the Kidney via Oat1 (Slc22A6), encoded by SLC22A6.
- AKG [extracellular] + folate [cytosol] + Na+ [cytosol] → AKG [cytosol] + folate [extracellular] + Na+ [extracellular]. Folate Transport by Oat1 (reversible), encoded by SLC22A6.
- AKG [cytosol] + 5-hydroxytryptophol [extracellular] → 5-hydroxytryptophol [cytosol] + AKG [extracellular]. Transport by Oat1/Oat3 into Extracellular Space, encoded by SLC22A8 or SLC22A6.
- 5-hydroxytryptophol [cytosol] + AKG [extracellular] → AKG [cytosol] + 5-hydroxytryptophol [extracellular]. Transport by Oat1/Oat3 into Extracellular Space (reversible), encoded by SLC22A8 or SLC22A6.
- 2-hydroxybutyrate [extracellular] + AKG [cytosol] → 2-hydroxybutyrate [cytosol] + AKG [extracellular]. (reversible), encoded by SLC16A8 or SLC16A6 or SLC16A7 or SLC16A3 or SLC16A1 or SLC16A4 or SLC16A5.
- AKG [cytosol] + homovanillate [extracellular] → AKG [extracellular] + homovanillate [cytosol]. Transport of Homovanillate by Oat3 (reversible), encoded by SLC22A8.
- homovanillate [cytosol] → homovanillate [extracellular]. HMR 9652, no gene assigned.
- folate [extracellular] → folate [cytosol]. HMR_5007, encoded by FOLR1 or FOLR3 or FOLR2.
- folate [cytosol] + hydroxide [extracellular] → folate [extracellular] + hydroxide [cytosol]. HMR_7684, encoded by SLC19A1.
- folate [extracellular] + H2O [cytosol] → folate [cytosol] + H2O [extracellular]. Folate Transport via Anion Antiport (EC 3.1.3.11), encoded by SLC19A1.
- folate [cytosol] → folate [mitochondria]. HMR_5006, no gene assigned.
- folate [cytosol] + H2O [extracellular] → folate [extracellular] + H2O [cytosol]. Folate Transport via Anion Antiport (reversible) (EC 3.1.3.11), encoded by SLC19A1.
- folate [extracellular] + H+ [extracellular] → folate [cytosol] + H+ [cytosol]. Transport of Folate, encoded by SLC46A1.
- folate [cytosol] + sulfate [extracellular] → folate [extracellular] + sulfate [cytosol]. Folate Transport by Oats (reversible), encoded by SLC22A7 or SLC22A8 or SLC22A11.
- folate [extracellular] + sulfate [cytosol] → folate [cytosol] + sulfate [extracellular]. Folate Transport by Oats, encoded by SLC22A7 or SLC22A8 or SLC22A11.
- folate [cytosol] + HCO3- [extracellular] → folate [extracellular] + HCO3- [cytosol]. Folate Transport by OATP (reversible), encoded by SLCO1A2 or SLCO1B1.
- folate [extracellular] + HCO3- [cytosol] → folate [cytosol] + HCO3- [extracellular]. Folate Transport by OATP, encoded by SLCO1A2 or SLCO1B1.
- ATP + folate + H2O → pmet_FOLABCCte in the cytosol. Folate Transport by ABCa11 (arm), encoded by ABCB4 or ABCC2 or ABCC1 or ABCC5 or ABCG2 or ABCC11 or ABCC4.
- 9.4162e-05 prot_P21439 [cytosol] + pmet_FOLABCCte [cytosol] → ADP [cytosol] + folate [extracellular] + H+ [cytosol] + Pi [cytosol]. Folate Transport by ABCa11 (No1), encoded by ABCB4.
- folate [extracellular] + hydroxide [cytosol] → folate [cytosol] + hydroxide [extracellular]. (reversible), encoded by SLC19A1.
- 5-formyl-THF [cytosol] + hydroxide [extracellular] → 5-formyl-THF [extracellular] + hydroxide [cytosol]. HMR_7682, encoded by SLC19A1.
- 5-formyl-THF [extracellular] + H2O [cytosol] → 5-formyl-THF [cytosol] + H2O [extracellular]. 5-Formyltetrahydrofolate Transport via Anion Exchange, encoded by SLC19A1.
- 5-formyl-THF [cytosol] + H2O [extracellular] → 5-formyl-THF [extracellular] + H2O [cytosol]. 5-Formyltetrahydrofolate Transport via Anion Exchange (reversible), encoded by SLC19A1.
- 5-formyl-THF [extracellular] + hydroxide [cytosol] → 5-formyl-THF [cytosol] + hydroxide [extracellular]. (reversible), encoded by SLC19A1.
- 5-methyl-THF [cytosol] + hydroxide [extracellular] → 5-methyl-THF [extracellular] + hydroxide [cytosol]. HMR_7683, encoded by SLC19A1.
- 5-methyl-THF [extracellular] + H2O [cytosol] → 5-methyl-THF [cytosol] + H2O [extracellular]. 5-Methyltetrahydrofolate Transport via Anion Exchange, encoded by SLC19A1.
- 5-methyl-THF [cytosol] → 5-methyl-THF [extracellular]. HMR_3916, encoded by FOLR1 or FOLR3.
- 5-methyl-THF [extracellular] → 5-methyl-THF [cytosol]. (reversible), encoded by FOLR1 or FOLR3.
- 5-methyl-THF [cytosol] + H2O [extracellular] → 5-methyl-THF [extracellular] + H2O [cytosol]. 5-Methyltetrahydrofolate Transport via Anion Exchange (reversible), encoded by SLC19A1.
- 5-methyl-THF [extracellular] + hydroxide [cytosol] → 5-methyl-THF [cytosol] + hydroxide [extracellular]. (reversible), encoded by SLC19A1.
- hydroxide [extracellular] + THF [cytosol] → hydroxide [cytosol] + THF [extracellular]. HMR_7685, encoded by SLC19A1.
- 2 chloride [extracellular] + hydroxide [cytosol] → 2 chloride [cytosol] + hydroxide [extracellular]. HMR_6533, encoded by SLC26A6.
- chloride [cytosol] + K+ [cytosol] → chloride [extracellular] + K+ [extracellular]. HMR_5990, encoded by SLC12A7 or SLC12A4 or SLC12A5 or SLC12A6.
- 2 chloride [extracellular] + K+ [extracellular] + Na+ [extracellular] → 2 chloride [cytosol] + K+ [cytosol] + Na+ [cytosol]. HMR_4956, encoded by SLC12A2 or SLC12A1.
- chloride [cytosol] + H+ [cytosol] + HCO3- [extracellular] + Na+ [extracellular] → chloride [extracellular] + H+ [extracellular] + HCO3- [cytosol] + Na+ [cytosol]. Bicarbonate Transport (HCl/ (Hcl/NaHCO3 Exchange), encoded by SLC4A8 or SLC4A10.
- chloride [extracellular] + 2 Na+ [extracellular] + taurine [extracellular] → chloride [cytosol] + 2 Na+ [cytosol] + taurine [cytosol]. HMR_5454, encoded by SLC6A6.
- chloride [cytosol] + 3 Na+ [cytosol] + 2-methylbutyrylglycine [cytosol] → chloride [extracellular] + 3 Na+ [extracellular] + 2-methylbutyrylglycine [extracellular]. 2-Methylbutyrylglycine Transport, Extracellular, encoded by SLC6A5.
- chloride [extracellular] + 3 Na+ [extracellular] + 2-methylbutyrylglycine [extracellular] → chloride [cytosol] + 3 Na+ [cytosol] + 2-methylbutyrylglycine [cytosol]. 2-Methylbutyrylglycine Transport, Extracellular (reversible), encoded by SLC6A5.
- chloride [cytosol] + 3 Na+ [cytosol] + 3-methylcrotonoylglycine [cytosol] → chloride [extracellular] + 3 Na+ [extracellular] + 3-methylcrotonoylglycine [extracellular]. 3-Methyl-Crotonyl-Glycine Transport, Extracellular, encoded by SLC6A5.
- chloride [extracellular] + 3 Na+ [extracellular] + 3-methylcrotonoylglycine [extracellular] → chloride [cytosol] + 3 Na+ [cytosol] + 3-methylcrotonoylglycine [cytosol]. 3-Methyl-Crotonyl-Glycine Transport, Extracellular (reversible), encoded by SLC6A5.
- chloride [cytosol] + 3 Na+ [cytosol] + isovalerylglycine [cytosol] → chloride [extracellular] + 3 Na+ [extracellular] + isovalerylglycine [extracellular]. Isovalerylglycine Transport, Extracellular, encoded by SLC6A5.
- chloride [extracellular] + glycine [extracellular] + 2 Na+ [extracellular] → chloride [cytosol] + glycine [cytosol] + 2 Na+ [cytosol]. HMR_5455, encoded by SLC6A9 or SLC6A14.
- chloride [cytosol] → chloride [mitochondria]. CLCFTRtm, no gene assigned.
- hydroxide [cytosol] + chloride [mitochondria] → chloride [cytosol] + hydroxide [mitochondria]. Chloride Hydroxide Mitochondrial Transport, no gene assigned.
- 3-ureidopropionate [cytosol] + chloride [cytosol] + 2 Na+ [cytosol] → chloride [extracellular] + 2 Na+ [extracellular] + 3-ureidopropionate [extracellular]. Transport of 3-Ureidopropionate (reversible), no gene assigned.
- chloride [extracellular] + 2 Na+ [extracellular] + 3-ureidopropionate [extracellular] → 3-ureidopropionate [cytosol] + chloride [cytosol] + 2 Na+ [cytosol]. Transport of 3-Ureidopropionate, no gene assigned.
- 3-ureidopropionate [cytosol] + H+ [cytosol] → H+ [extracellular] + 3-ureidopropionate [extracellular]. Transport of 3-Ureidopropionate (reversible), no gene assigned.
- H+ [extracellular] + 3-ureidopropionate [extracellular] → 3-ureidopropionate [cytosol] + H+ [cytosol]. Transport of 3-Ureidopropionate, no gene assigned.
- 3-ureidopropionate [cytosol] → 3-ureidopropionate [extracellular]. Transport of 3-Ureidopropionate (reversible), no gene assigned.
- 3-ureidopropionate [extracellular] → 3-ureidopropionate [cytosol]. Transport of 3-Ureidopropionate, no gene assigned.
- betaine [cytosol] + chloride [cytosol] + Na+ [cytosol] → betaine [extracellular] + chloride [extracellular] + Na+ [extracellular]. Betaine Transport by Bgt (reversible), encoded by SLC6A12.
- betaine [extracellular] + 2 Na+ [extracellular] → betaine [cytosol] + 2 Na+ [cytosol]. HMR_8889, encoded by SLC6A12.
- betaine [cytosol] → betaine [mitochondria]. HMR_8890, no gene assigned.
- betaine [mitochondria] → betaine [cytosol]. (reversible), no gene assigned.
- betaine [extracellular] + 2 chloride [extracellular] + 3 Na+ [extracellular] → betaine [cytosol] + 2 chloride [cytosol] + 3 Na+ [cytosol]. HMR 9603, encoded by SLC6A12.
- 4-aminobutyrate [cytosol] + chloride [cytosol] + Na+ [cytosol] → 4-aminobutyrate [extracellular] + chloride [extracellular] + Na+ [extracellular]. GABA Transport by Bgt (reversible), encoded by SLC6A12.
- 4-aminobutyrate [extracellular] + 2 Na+ [extracellular] → 4-aminobutyrate [cytosol] + 2 Na+ [cytosol]. HMR_4691, encoded by SLC6A13 or SLC6A12 or SLC6A11 or SLC6A1.
- 3 4-aminobutyrate [cytosol] + ATP [cytosol] + H2O [cytosol] → 3 4-aminobutyrate [extracellular] + ADP [cytosol] + H+ [cytosol] + Pi [cytosol]. HMR_7738, encoded by SLC32A1.
- 4-aminobutyrate [extracellular] + H+ [extracellular] → 4-aminobutyrate [cytosol] + H+ [cytosol]. HMR_8354, encoded by SLC36A1.
- 4-aminobutyrate [cytosol] → 4-aminobutyrate [mitochondria]. HMR_4692, no gene assigned.
- 4-aminobutyrate [mitochondria] → 4-aminobutyrate [cytosol]. (reversible), no gene assigned.
- 4-aminobutyrate [cytosol] + H+ [cytosol] → 4-aminobutyrate [lysosome] + H+ [lysosome]. HMR_8355, encoded by SLC36A1.
- 4-aminobutyrate [lysosome] + H+ [lysosome] → 4-aminobutyrate [cytosol] + H+ [cytosol]. (reversible), encoded by SLC36A1.
- 4-aminobutyrate [cytosol] + ATP [cytosol] + H2O [cytosol] → 4-aminobutyrate [extracellular] + ADP [cytosol] + H+ [cytosol] + Pi [cytosol]. GABA Secretion via Secretory Vesicle (ATP Driven), encoded by SLC32A1.
- 4-aminobutyrate [extracellular] + 2 chloride [extracellular] + 3 Na+ [extracellular] → 4-aminobutyrate [cytosol] + 2 chloride [cytosol] + 3 Na+ [cytosol]. HMR 9604, encoded by SLC6A12.
- 4-aminobutyrate [cytosol] → 4-aminobutyrate [nucleus]. Transport of GABA, no gene assigned.
- chloride [cytosol] + malonate [extracellular] → chloride [extracellular] + malonate [cytosol]. Malonate Transport, Antiport with Chloride (reversible), no gene assigned.
- chloride [extracellular] + glycine [extracellular] + 3 Na+ [extracellular] → chloride [cytosol] + glycine [cytosol] + 3 Na+ [cytosol]. HMR_5457, encoded by SLC6A5.
- chloride [cytosol] + L-cysteate [cytosol] + 2 Na+ [cytosol] → chloride [extracellular] + 2 Na+ [extracellular] + L-cysteate [extracellular]. Transport of L-Cysteate, Taurine Transport System (reversible), no gene assigned.
- chloride [extracellular] → chloride [cytosol]. HMR_6058, encoded by SLC26A7 or SLC26A9.
- chloride [cytosol] + hydroxide [mitochondria] → hydroxide [cytosol] + chloride [mitochondria]. Chloride Hydroxide Mitochondrial Transport (reversible), no gene assigned.
- chloride [mitochondria] → chloride [cytosol]. CLCFTRtm (reversible), no gene assigned.
- hydroxide [cytosol] + thiamin-P [extracellular] → hydroxide [extracellular] + thiamin-P [cytosol]. HMR_7686, encoded by SLC19A1.
- 3 hydroxide [extracellular] + thiamin-PPP [cytosol] → 3 hydroxide [cytosol] + thiamin-PPP [extracellular]. HMR_7687, encoded by SLC19A1.
- hydroxide [cytosol] + thiamin-P [mitochondria] → hydroxide [mitochondria] + thiamin-P [cytosol]. HMR_8745, no gene assigned.
- 2 hydroxide [mitochondria] + thiamin-PP [cytosol] → 2 hydroxide [cytosol] + thiamin-PP [mitochondria]. HMR_8747, no gene assigned.
- 20alpha-hydroxy-4-pregnen-3-one [extracellular] + hydroxide [cytosol] → 20alpha-hydroxy-4-pregnen-3-one [cytosol] + hydroxide [extracellular]. Hydroxyprogesterone Transport, Antiport, encoded by SLC19A1.
- 20alpha-hydroxy-4-pregnen-3-one [cytosol] → 20alpha-hydroxy-4-pregnen-3-one [extracellular]. HMR_7977, no gene assigned.
- 20alpha-hydroxy-4-pregnen-3-one [extracellular] + ATP [cytosol] + H2O [cytosol] + Na+ [extracellular] → 20alpha-hydroxy-4-pregnen-3-one [cytosol] + ADP [cytosol] + H+ [cytosol] + Na+ [cytosol] + Pi [cytosol]. Hydroxyprogesterone Transport, Active, no gene assigned.
- 20alpha-hydroxy-4-pregnen-3-one [cytosol] + hydroxide [extracellular] → 20alpha-hydroxy-4-pregnen-3-one [extracellular] + hydroxide [cytosol]. Hydroxyprogesterone Transport, Antiport (reversible), encoded by SLC19A1.
- 20alpha-hydroxy-4-pregnen-3-one [extracellular] → 20alpha-hydroxy-4-pregnen-3-one [cytosol]. (reversible), no gene assigned.
- hydroxide [cytosol] + 5,10-methylene-THF [extracellular] → 5,10-methylene-THF [cytosol] + hydroxide [extracellular]. Transport by Rfc into Extracellular Space, encoded by SLC19A1.
- 5,10-methylene-THF [cytosol] → 5,10-methylene-THF [mitochondria]. HMR_3950, no gene assigned.
- 5,10-methylene-THF [mitochondria] → 5,10-methylene-THF [cytosol]. (reversible), no gene assigned.
- 5,10-methylene-THF [cytosol] + hydroxide [extracellular] → hydroxide [cytosol] + 5,10-methylene-THF [extracellular]. Transport by Rfc into Extracellular Space (reversible), encoded by SLC19A1.
- H+ [extracellular] + 5,10-methylene-THF [extracellular] → 5,10-methylene-THF [cytosol] + H+ [cytosol]. Transport by Pcet into Extracellular Space, encoded by SLC46A1.
- 5,10-methylene-THF + ATP + H2O → pmet_MLTHFte1 in the cytosol. Transport by ABCa11 into Extracellular Space (arm), encoded by ABCB4 or ABCC2 or ABCC1 or ABCC5 or ABCG2 or ABCC11 or ABCC4.
- 9.4162e-05 prot_P21439 [cytosol] + pmet_MLTHFte1 [cytosol] → ADP [cytosol] + H+ [cytosol] + Pi [cytosol] + 5,10-methylene-THF [extracellular]. Transport by ABCa11 into Extracellular Space (No1), encoded by ABCB4.
- 5,10-methylene-THF [extracellular] → 5,10-methylene-THF [cytosol]. Transport by Folr into Extracellular Space (EC 3.6.3.44), encoded by FOLR1 or FOLR3 or FOLR2.
- 9.4162e-05 prot_Q92887 [cytosol] + pmet_MLTHFte1 [cytosol] → ADP [cytosol] + H+ [cytosol] + Pi [cytosol] + 5,10-methylene-THF [extracellular]. Transport by ABCa11 into Extracellular Space (No2), encoded by ABCC2.
- 9.4162e-05 prot_P33527 [cytosol] + pmet_MLTHFte1 [cytosol] → ADP [cytosol] + H+ [cytosol] + Pi [cytosol] + 5,10-methylene-THF [extracellular]. Transport by ABCa11 into Extracellular Space (No3), encoded by ABCC1.
- 9.4162e-05 prot_O15440 [cytosol] + pmet_MLTHFte1 [cytosol] → ADP [cytosol] + H+ [cytosol] + Pi [cytosol] + 5,10-methylene-THF [extracellular]. Transport by ABCa11 into Extracellular Space (No4), encoded by ABCC5.
- 9.4162e-05 prot_Q9UNQ0 [cytosol] + pmet_MLTHFte1 [cytosol] → ADP [cytosol] + H+ [cytosol] + Pi [cytosol] + 5,10-methylene-THF [extracellular]. Transport by ABCa11 into Extracellular Space (No5), encoded by ABCG2.
- 9.4162e-05 prot_Q96J66 [cytosol] + pmet_MLTHFte1 [cytosol] → ADP [cytosol] + H+ [cytosol] + Pi [cytosol] + 5,10-methylene-THF [extracellular]. Transport by ABCa11 into Extracellular Space (No6), encoded by ABCC11.
- 9.4162e-05 prot_O15439 [cytosol] + pmet_MLTHFte1 [cytosol] → ADP [cytosol] + H+ [cytosol] + Pi [cytosol] + 5,10-methylene-THF [extracellular]. Transport by ABCa11 into Extracellular Space (No7), encoded by ABCC4.
- hydroxide [cytosol] + THF [extracellular] → hydroxide [extracellular] + THF [cytosol]. (reversible), encoded by SLC19A1.
- 4-coumarate [cytosol] + hydroxide [extracellular] → hydroxide [cytosol] + 4-coumarate [extracellular]. Transport of Trans-4-Coumarate, Extracellular, encoded by SLC22A11.
- hydroxide [cytosol] + 4-coumarate [extracellular] → 4-coumarate [cytosol] + hydroxide [extracellular]. Transport of Trans-4-Coumarate, Extracellular (reversible), encoded by SLC22A11.
- 4-coumarate [cytosol] → 4-coumarate [mitochondria]. Transport of Trans-4-Coumarate, Mitochondrial (reversible), no gene assigned.
- 4-coumarate [mitochondria] → 4-coumarate [cytosol]. Transport of Trans-4-Coumarate, Mitochondrial, no gene assigned.
- hydroxide [extracellular] + thiamin-P [cytosol] → hydroxide [cytosol] + thiamin-P [extracellular]. (reversible), encoded by SLC19A1.
- H2O [cytosol] + thiamin-P [extracellular] → H2O [extracellular] + thiamin-P [cytosol]. Thiamine Monophosphate Transport in via Anion Antiport, encoded by SLC19A1.
- H2O [mitochondria] + thiamin-P [cytosol] → H2O [cytosol] + thiamin-P [mitochondria]. Thiamine Monophosphate Transport, Mitochondrial, no gene assigned.
- H2O [cytosol] + thiamin-P [mitochondria] → H2O [mitochondria] + thiamin-P [cytosol]. Thiamine Monophosphate Transport, Mitochondrial (reversible), no gene assigned.
- hydroxide [mitochondria] + thiamin-P [cytosol] → hydroxide [cytosol] + thiamin-P [mitochondria]. (reversible), no gene assigned.
- H2O [extracellular] + thiamin-P [cytosol] → H2O [cytosol] + thiamin-P [extracellular]. Thiamine Monophosphate Transport in via Anion Antiport (reversible), encoded by SLC19A1.
- thiamin-P [extracellular] → thiamin-P [cytosol]. Thiamine Monophosphate Transport (Passive - Red Blood Cell), no gene assigned.
- thiamin-P [cytosol] → thiamin-P [extracellular]. Thiamine Monophosphate Transport (Passive - Red Blood Cell) (reversible), no gene assigned.
- THF [cytosol] → THF [mitochondria]. HMR_3952, no gene assigned.
- THF [mitochondria] → THF [cytosol]. (reversible), no gene assigned.
- THF [cytosol] → THF [lysosome]. HMR_8134, no gene assigned.
- THF [lysosome] → THF [cytosol]. (reversible), no gene assigned.
- H2O [extracellular] + THF [cytosol] → H2O [cytosol] + THF [extracellular]. Tetrahydrofolate Transport via Anion Antiport (reversible), encoded by SLC19A1.
- H2O [cytosol] + THF [extracellular] → H2O [extracellular] + THF [cytosol]. Tetrahydrofolate Transport via Anion Antiport, encoded by SLC19A1.
- chloride [extracellular] + Na+ [extracellular] → chloride [cytosol] + Na+ [cytosol]. HMR_6524, encoded by SLC12A3.
- chloride [extracellular] + HCO3- [cytosol] → chloride [cytosol] + HCO3- [extracellular]. HMR_6525, encoded by SLC4A1 or CELSR3 or SLC26A4 or SLC26A3 or SLC4A9 or SLC4A3 or SLC4A2.
- 20-hydroxy-arachidonate [cytosol] + glutathionyl-leukotriene C4 [extracellular] + HCO3- [extracellular] → 20-hydroxy-arachidonate [extracellular] + glutathionyl-leukotriene C4 [cytosol] + HCO3- [cytosol]. HMR_6142, encoded by SLCO1B1.
- 20-hydroxy-arachidonate [extracellular] + glutathionyl-leukotriene C4 [cytosol] + HCO3- [cytosol] → 20-hydroxy-arachidonate [cytosol] + glutathionyl-leukotriene C4 [extracellular] + HCO3- [extracellular]. (reversible), encoded by SLCO1B1.
- 20-hydroxy-arachidonate [cytosol] + HCO3- [extracellular] + S-glutathionyl-2-4-dinitrobenzene [extracellular] → 20-hydroxy-arachidonate [extracellular] + HCO3- [cytosol] + S-glutathionyl-2-4-dinitrobenzene [cytosol]. HMR_6143, encoded by SLCO1B1.
- 20-hydroxy-arachidonate [extracellular] + HCO3- [cytosol] + S-glutathionyl-2-4-dinitrobenzene [cytosol] → 20-hydroxy-arachidonate [cytosol] + HCO3- [extracellular] + S-glutathionyl-2-4-dinitrobenzene [extracellular]. (reversible), encoded by SLCO1B1.
- 20-hydroxy-arachidonate [cytosol] + HCO3- [extracellular] + S-glutathionyl-ethacrynic acid [extracellular] → 20-hydroxy-arachidonate [extracellular] + HCO3- [cytosol] + S-glutathionyl-ethacrynic acid [cytosol]. HMR_6144, encoded by SLCO1B1.
- 20-hydroxy-arachidonate [extracellular] + HCO3- [cytosol] + S-glutathionyl-ethacrynic acid [cytosol] → 20-hydroxy-arachidonate [cytosol] + HCO3- [extracellular] + S-glutathionyl-ethacrynic acid [extracellular]. (reversible), encoded by SLCO1B1.
- 20-hydroxy-arachidonate [cytosol] + GSH [extracellular] + HCO3- [extracellular] → 20-hydroxy-arachidonate [extracellular] + GSH [cytosol] + HCO3- [cytosol]. HMR_6220, encoded by SLCO2A1.
- 20-hydroxy-arachidonate [extracellular] + GSH [cytosol] + HCO3- [cytosol] → 20-hydroxy-arachidonate [cytosol] + GSH [extracellular] + HCO3- [extracellular]. (reversible), encoded by SLCO2A1.
- 20-hydroxy-arachidonate [cytosol] → 20-hydroxy-arachidonate [extracellular]. HMR_6252, no gene assigned.
- 20-hydroxy-arachidonate [extracellular] → 20-hydroxy-arachidonate [cytosol]. (reversible), no gene assigned.
- GSH [extracellular] + HCO3- [extracellular] + histamine [cytosol] → GSH [cytosol] + HCO3- [cytosol] + histamine [extracellular]. (reversible), encoded by SLCO1A2 and SLCO1B3.
- ATP [cytosol] + GSH [cytosol] + H2O [cytosol] → ADP [cytosol] + GSH [mitochondria] + H+ [cytosol] + Pi [cytosol]. HMR_8771, no gene assigned.
- GSH [cytosol] + HCO3- [cytosol] + histamine [extracellular] → GSH [extracellular] + HCO3- [extracellular] + histamine [cytosol]. HMR_4436, encoded by SLCO1A2 and SLCO1B3.
- GSH [extracellular] + HCO3- [extracellular] + lithocholate [cytosol] → GSH [cytosol] + HCO3- [cytosol] + lithocholate [extracellular]. (reversible), encoded by SLCO1A2 and SLCO1B3.
- ATP [cytosol] + GSH [cytosol] + H2O [cytosol] → ADP [cytosol] + GSH [extracellular] + H+ [cytosol] + Pi [cytosol]. HMR_5442, encoded by ABCC5.
- GSH [extracellular] + HCO3- [extracellular] + taurolithocholate [cytosol] → GSH [cytosol] + HCO3- [cytosol] + taurolithocholate [extracellular]. (reversible), encoded by SLCO1A2 and SLCO1B3.
- GSH [cytosol] + HCO3- [cytosol] + lithocholate [extracellular] → GSH [extracellular] + HCO3- [extracellular] + lithocholate [cytosol]. HMR_6060, encoded by SLCO1A2 and SLCO1B3.
- glycolithocholate [cytosol] + GSH [extracellular] + HCO3- [extracellular] → glycolithocholate [extracellular] + GSH [cytosol] + HCO3- [cytosol]. (reversible), encoded by SLCO1A2 and SLCO1B3.
- glycolithocholate [extracellular] + 2 Na+ [extracellular] → glycolithocholate [cytosol] + 2 Na+ [cytosol]. HMR_5436, encoded by SLC10A1 or SLC10A2.
- glutathionyl-leukotriene C4 [extracellular] + glycolithocholate [cytosol] + HCO3- [extracellular] → glutathionyl-leukotriene C4 [cytosol] + glycolithocholate [extracellular] + HCO3- [cytosol]. (reversible), encoded by SLCO1A2 and SLCO1B3.
- glutathionyl-leukotriene C4 [cytosol] + HCO3- [cytosol] + noradrenaline [extracellular] → glutathionyl-leukotriene C4 [extracellular] + HCO3- [extracellular] + noradrenaline [cytosol]. HMR_1898, encoded by SLC7A9 or SLCO1A2 or SLCO1B3.
- glutathionyl-leukotriene C4 [extracellular] + HCO3- [extracellular] + noradrenaline [cytosol] → glutathionyl-leukotriene C4 [cytosol] + HCO3- [cytosol] + noradrenaline [extracellular]. (reversible), encoded by SLC7A9 or SLCO1A2 or SLCO1B3.
- glutathionyl-leukotriene C4 [cytosol] + HCO3- [cytosol] + serotonin [extracellular] → glutathionyl-leukotriene C4 [extracellular] + HCO3- [extracellular] + serotonin [cytosol]. HMR_1901, encoded by SLC7A9 or SLCO1A2 or SLCO1B3.
- glutathionyl-leukotriene C4 [extracellular] + HCO3- [extracellular] + serotonin [cytosol] → glutathionyl-leukotriene C4 [cytosol] + HCO3- [cytosol] + serotonin [extracellular]. (reversible), encoded by SLC7A9 or SLCO1A2 or SLCO1B3.
- acetylcholine [extracellular] + glutathionyl-leukotriene C4 [cytosol] + HCO3- [cytosol] → acetylcholine [cytosol] + glutathionyl-leukotriene C4 [extracellular] + HCO3- [extracellular]. HMR_1904, encoded by SLC7A9 or SLCO1A2 or SLCO1B3.
- acetylcholine [cytosol] → acetylcholine [extracellular]. HMR_6245, encoded by SLC22A2 or SLC22A3 or SLC22A1.
- acetylcholine [extracellular] + HCO3- [cytosol] + S-glutathionyl-2-4-dinitrobenzene [cytosol] → acetylcholine [cytosol] + HCO3- [extracellular] + S-glutathionyl-2-4-dinitrobenzene [extracellular]. HMR_1905, encoded by SLC7A9 or SLCO1A2 or SLCO1B3.
- 3 acetylcholine [cytosol] + 2 ATP [cytosol] + 2 H2O [cytosol] → 3 acetylcholine [extracellular] + 2 ADP [cytosol] + 2 H+ [cytosol] + 2 Pi [cytosol]. HMR_7681, encoded by SLC18A3.
- acetylcholine [extracellular] + HCO3- [cytosol] + S-glutathionyl-ethacrynic acid [cytosol] → acetylcholine [cytosol] + HCO3- [extracellular] + S-glutathionyl-ethacrynic acid [extracellular]. HMR_1906, encoded by SLC7A9 or SLCO1A2 or SLCO1B3.
- acetylcholine [cytosol] → acetylcholine [nucleus]. HMR_8363, no gene assigned.
- acetylcholine [nucleus] → acetylcholine [cytosol]. (reversible), no gene assigned.
- acetylcholine [cytosol] + ATP [cytosol] + H2O [cytosol] → acetylcholine [extracellular] + ADP [cytosol] + H+ [cytosol] + Pi [cytosol]. Acetylcholine Secretion via Secretory Vesicle (ATP Driven), encoded by SLC18A3.